Organism: Lotus japonicus
Source: MapMan bin assignment (MapMan store resource 543)

Pentakisphosphate (2):
lotjagi5g1v0012800, lotjagi1g1v0421700

Polyphosphate multikinase (2):
lotjagi2g1v0409100, lotjagi3g1v0056400

Polyphosphate (3):
lotjagi1g1v0410900, lotjagi2g1v0334600, lotjagi5g1v0319400

Trisphosphate (1):
lotjagi4g1v0275900

Bifunctional pyrophosphate phosphatase (2):
lotjagi1g1v0497700, lotjagi2g1v0255400

MapMan bin: Multi-process regulation > phosphatidylinositol and inositol phosphate system > biosynthesis > inositol phosphate kinase activities
Identifier: 27.6.1.5
Parent bin: Multi-process regulation > phosphatidylinositol and inositol phosphate system > biosynthesis
Child terms with annotated genes: Multi-process regulation > phosphatidylinositol and inositol phosphate system > biosynthesis > inositol phosphate kinase activities > inositol pentakisphosphate kinase (IPK1) (2); Multi-process regulation > phosphatidylinositol and inositol phosphate system > biosynthesis > inositol phosphate kinase activities > inositol polyphosphate multikinase (IPK2) (2); Multi-process regulation > phosphatidylinositol and inositol phosphate system > biosynthesis > inositol phosphate kinase activities > inositol polyphosphate kinase (ITPK) (3); Multi-process regulation > phosphatidylinositol and inositol phosphate system > biosynthesis > inositol phosphate kinase activities > inositol trisphosphate kinase (ITPK4) (1); Multi-process regulation > phosphatidylinositol and inositol phosphate system > biosynthesis > inositol phosphate kinase activities > bifunctional inositol pyrophosphate kinase and phosphatase (VIP) (2)
